# RNA biosynthesis > RNA polymerase II-dependent transcription > transcription initiation > TFIIh basal transcription factor complex > core module > component RAD3/XPD

Organism: Brassica rapa
Source: MapMan bin assignment (PLAZA 5.0)

Genes assigned to this bin (1):
- BraA08t35641Z

Identifier: 15.3.3.5.1.1
Parent bin: RNA biosynthesis > RNA polymerase II-dependent transcription > transcription initiation > TFIIh basal transcription factor complex > core module
